MapMan bin: Protein biosynthesis > ribosome biogenesis > large ribosomal subunit (LSU) > LSU processome > pre-60S ribosomal subunit nuclear assembly > ARPF2-ARRS1 assembly complex
Species: Zostera marina
Database: MapMan bin assignment (PLAZA 5.0)
Identifier: 17.1.2.2.1.11
Parent bin: Protein biosynthesis > ribosome biogenesis > large ribosomal subunit (LSU) > LSU processome > pre-60S ribosomal subunit nuclear assembly
Child terms with annotated genes: Protein biosynthesis > ribosome biogenesis > large ribosomal subunit (LSU) > LSU processome > pre-60S ribosomal subunit nuclear assembly > ARPF2-ARRS1 assembly complex > component ARPF2 (1); Protein biosynthesis > ribosome biogenesis > large ribosomal subunit (LSU) > LSU processome > pre-60S ribosomal subunit nuclear assembly > ARPF2-ARRS1 assembly complex > component ARRS1 (2)

Protein biosynthesis > ribosome biogenesis > large ribosomal subunit (LSU) > LSU processome > pre-60S ribosomal subunit nuclear assembly > ARPF2-ARRS1 assembly complex > component ARPF2 (1):
Zosma04g04380

Protein biosynthesis > ribosome biogenesis > large ribosomal subunit (LSU) > LSU processome > pre-60S ribosomal subunit nuclear assembly > ARPF2-ARRS1 assembly complex > component ARRS1 (2):
Zosma04g23760 Zosma06g10780
